RNA processing > RNA surveillance > mRNA deadenylation-dependent decay > mRNA decapping complex > regulatory component DCP1
Lonicera japonica, MapMan bin assignment (PLAZA 5.0)

Identifier: 16.4.2.2.1
Parent bin: RNA processing > RNA surveillance > mRNA deadenylation-dependent decay > mRNA decapping complex

Genes assigned to this bin (4):
Lj1A257G22, Lj2A143T31, Lj2A968G33, Lj2C143T8
